A KEGG organism pathway
Organism: Tepidibacter aestuarii (Prokaryotes > Bacteria > Clostridia > Tepidibacter)
Genes are placed on KEGG's reference pathway by orthology. The organism may not use every step.

## Reactions
  L-Leucine <=> 4-Methyl-2-oxopentanoate. L-Leucine + 2-Oxoglutarate <=> 4-Methyl-2-oxopentanoate + L-Glutamate (R01090, EC 2.6.1.42). Catalysed by branched-chain amino acid aminotransferase: dat (T8CH_1854), dat (T8CH_P0035).
  Enzyme N6-(dihydrolipoyl)lysine => Enzyme N6-(lipoyl)lysine. Enzyme N6-(dihydrolipoyl)lysine + NAD+ <=> Enzyme N6-(lipoyl)lysine + NADH + H+ (R07618, EC 1.8.1.4). Catalysed by dihydrolipoyl dehydrogenase: bfmBC (T8CH_0656), T8CH_0757, bfmBC (T8CH_2918).
  (S)-Methylmalonyl-CoA <=> (R)-Methylmalonyl-CoA. (R)-Methylmalonyl-CoA <=> (S)-Methylmalonyl-CoA (R02765, EC 5.1.99.1). Catalysed by methylmalonyl-CoA/ethylmalonyl-CoA epimerase: yqjC (T8CH_0062).
  (S)-2-Methylbutanoyl-CoA => 2-Methylbut-2-enoyl-CoA. (S)-2-Methylbutanoyl-CoA + Acceptor <=> 2-Methylbut-2-enoyl-CoA + Reduced acceptor (R03172, EC 1.3.8.1). Catalysed by butyryl-CoA dehydrogenase: acdA (T8CH_0558).
  Acetyl-CoA <=> Acetoacetyl-CoA. 2 Acetyl-CoA <=> CoA + Acetoacetyl-CoA (R00238, EC 2.3.1.9). Catalysed by acetyl-CoA C-acetyltransferase: mmgA (T8CH_2395), T8CH_2509.
  2-Methylpropanoyl-CoA => 2-Methylprop-2-enoyl-CoA. 2-Methylpropanoyl-CoA + Acceptor <=> 2-Methylprop-2-enoyl-CoA + Reduced acceptor (R02661, EC 1.3.8.1). Catalysed by butyryl-CoA dehydrogenase: acdA.
  L-Valine <=> 3-Methyl-2-oxobutanoic acid. L-Valine + 2-Oxoglutarate <=> 3-Methyl-2-oxobutanoic acid + L-Glutamate (R01214, EC 2.6.1.42). Catalysed by branched-chain amino acid aminotransferase: dat.
  L-Isoleucine <=> (S)-3-Methyl-2-oxopentanoic acid. L-Isoleucine + 2-Oxoglutarate <=> (S)-3-Methyl-2-oxopentanoic acid + L-Glutamate (R02199, EC 2.6.1.42). Catalysed by branched-chain amino acid aminotransferase: dat.

The pathway described above: Valine, leucine and isoleucine degradation - Tepidibacter aestuarii
KEGG pathway teb00280
Class: Metabolism > Amino acid metabolism
